Gluconeogenesis in Methylomarinovum caldicuralii IT-9

Genome GCF_033126985.1 (Gammaproteobacteria); 3 of 6 orthologous groups present.

- PpsA, Phosphoenolpyruvate synthase/pyruvate phosphate dikinase (COG0574; EC 2.7.9.1;EC 2.7.9.2): MCIT9_RS04625 (WP_317706243.1, 447 aa), MCIT9_RS05555 (WP_317706414.1, 790 aa), MCIT9_RS11370 (WP_317704998.1, 802 aa), MCIT9_RS13385 (WP_317705369.1, 924 aa)
  pyruvate + phosphate + ATP = phosphoenolpyruvate + AMP + diphosphate + H(+); pyruvate + ATP + H2O = phosphoenolpyruvate + AMP + phosphate + 2 H(+)
- Fbp, Fructose-1,6-bisphosphatase (COG0158; EC 3.1.3.11): MCIT9_RS11110 (WP_317704948.1, 343 aa)
  beta-D-fructose 1,6-bisphosphate + H2O = beta-D-fructose 6-phosphate + phosphate
- SuhB, Archaeal fructose-1,6-bisphosphatase (COG0483; EC 3.1.3.11): MCIT9_RS07385 (WP_317704276.1, 269 aa)
  beta-D-fructose 1,6-bisphosphate + H2O = beta-D-fructose 6-phosphate + phosphate
Not found in this genome: PckA (COG1866), PckG (COG1274), FbpC (COG3855)
